Lipid metabolism > glycerolipid biosynthesis > phosphatidate > endoplasmic reticulum phosphatidate biosynthesis > lysophosphatidate acyltransferase (LPAT)
Capsicum annuum, MapMan bin assignment (PLAZA 5.0)

Identifier: 5.2.1.2.4
Parent bin: Lipid metabolism > glycerolipid biosynthesis > phosphatidate > endoplasmic reticulum phosphatidate biosynthesis

Genes assigned to this bin (5):
CAN.G371.129, CAN.G1161.2, CAN.G599.7, CAN.G364.7, CAN.G322.109
